Osmoregulated periplasmic glucan (OPG) biosynthesis in Yoonia sediminilitoris

Class: Glycan metabolism. Proteins placed by automatic annotation (unreviewed entries).

Other members. Genes: C8N45_103106 (A0A2T6KK04)
